Lipid IV(A) biosynthesis in Vibrio anguillarum

Class: Glycolipid biosynthesis. Proteins placed by automatic annotation (unreviewed entries).

Sub-pathway: lipid IV(A) from (3R)-3-hydroxytetradecanoyl-[acyl-carrier-protein] and UDP-N-acetyl-alpha-D-glucosamine
Step 1 of 6: acyl-[acyl-carrier-protein]--UDP-N-acetylglucosamine O-acyltransferase (EC 2.3.1.129). Genes: lpxA (DYL72_03940, A0A1E5FJC8)
  a (3R)-hydroxyacyl-[ACP] + UDP-N-acetyl-alpha-D-glucosamine = a UDP-3-O-[(3R)-3-hydroxyacyl]-N-acetyl-alpha-D-glucosamine + holo-[ACP] [RHEA:67812]
Step 2 of 6: UDP-3-O-acyl-N-acetylglucosamine deacetylase (EC 3.5.1.108). Genes: lpxC (DYL72_04590, A0A1Y0P0G3)
  a UDP-3-O-[(3R)-3-hydroxyacyl]-N-acetyl-alpha-D-glucosamine + H2O = a UDP-3-O-[(3R)-3-hydroxyacyl]-alpha-D-glucosamine + acetate [RHEA:67816]
Step 4 of 6: UDP-2,3-diacylglucosamine diphosphatase (EC 3.6.1.54). Genes: lpxH (DYL72_01565, A0A191W4L4)
  UDP-2-N,3-O-bis[(3R)-3-hydroxytetradecanoyl]-alpha-D-glucosamine + H2O = 2-N,3-O-bis[(3R)-3-hydroxytetradecanoyl]-alpha-D-glucosaminyl 1-phosphate + UMP + 2 H(+) [RHEA:25213]
Step 6 of 6: tetraacyldisaccharide 4'-kinase (EC 2.7.1.130). Genes: lpxK (DYL72_01750, A0A289GBU4)
  a lipid A disaccharide + ATP = a lipid IVA + ADP + H(+) [RHEA:67840]
